# Fatty acid biosynthesis - Rhizobium lusitanum
KEGG pathway rls00061
Organism: Rhizobium lusitanum (Prokaryotes > Bacteria > Alphaproteobacteria > Rhizobium)
Genes are placed on KEGG's reference pathway by orthology. The organism may not use every step.
Class: Metabolism > Lipid metabolism

[Fatty acid biosynthesis, elongation (module M00083, complete in this genome)]
Step 1: Acetyl-[acyl-carrier protein] + Malonyl-[acyl-carrier protein] => Acetoacetyl-[acp]. Acetyl-[acyl-carrier protein] + Malonyl-[acyl-carrier protein] <=> Acetoacetyl-[acp] + CO2 + Acyl-carrier protein (R04355, EC 2.3.1.179, 2.3.1.41). Catalysed by 3-oxoacyl-[acyl-carrier-protein] synthase I: fabB (HB780_26310); 3-oxoacyl-[acyl-carrier-protein] synthase II: fabF (HB780_13425), HB780_17200, HB780_17205, fabF (HB780_31890).
Step 2: Acetoacetyl-[acp] <=> (3R)-3-Hydroxybutanoyl-[acyl-carrier protein]. (3R)-3-Hydroxybutanoyl-[acyl-carrier protein] + NADP+ <=> Acetoacetyl-[acp] + NADPH + H+ (R04533, EC 1.1.1.100). Catalysed by 3-oxoacyl-[acyl-carrier protein] reductase: HB780_03680, HB780_03685, HB780_05655, HB780_06805, HB780_07930, HB780_13280, HB780_20645, HB780_21305, HB780_23640, HB780_24310, HB780_25685, HB780_31320, HB780_32505.
Step 3: (3R)-3-Hydroxybutanoyl-[acyl-carrier protein] <=> But-2-enoyl-[acyl-carrier protein]. (3R)-3-Hydroxybutanoyl-[acyl-carrier protein] <=> But-2-enoyl-[acyl-carrier protein] + H2O (R04428, EC 4.2.1.59). Catalysed by 3-hydroxyacyl-[acyl-carrier protein] dehydratase / trans-2-decenoyl-[acyl-carrier protein] isomerase: fabA (HB780_26305); 3-hydroxyacyl-[acyl-carrier-protein] dehydratase: fabZ (HB780_15310), HB780_17210.
Step 4: But-2-enoyl-[acyl-carrier protein] <=> Butyryl-[acp]. Butyryl-[acp] + NAD+ <=> But-2-enoyl-[acyl-carrier protein] + NADH + H+ (R04429, EC 1.3.1.9). Catalysed by enoyl-[acyl-carrier protein] reductase I: fabI (HB780_26315), fabI (HB780_30230). Alternatively: Butyryl-[acp] + NADP+ <=> But-2-enoyl-[acyl-carrier protein] + NADPH + H+ (R04430, EC 1.3.1.10). Catalysed by enoyl-[acyl-carrier protein] reductase I: fabI.
Step 5: Butyryl-[acp] + Malonyl-[acyl-carrier protein] => 3-Oxohexanoyl-[acp]. Butyryl-[acp] + Malonyl-[acyl-carrier protein] <=> 3-Oxohexanoyl-[acp] + CO2 + Acyl-carrier protein (R04952, EC 2.3.1.179, 2.3.1.41). Catalysed by 3-oxoacyl-[acyl-carrier-protein] synthase I: fabB; 3-oxoacyl-[acyl-carrier-protein] synthase II: fabF, HB780_17200, HB780_17205.
Step 6: 3-Oxohexanoyl-[acp] <=> (3R)-3-Hydroxyhexanoyl-[acyl-carrier protein]. (3R)-3-Hydroxyhexanoyl-[acyl-carrier protein] + NADP+ <=> 3-Oxohexanoyl-[acp] + NADPH + H+ (R04953, EC 1.1.1.100). Catalysed by 3-oxoacyl-[acyl-carrier protein] reductase: HB780_03680, HB780_03685, HB780_05655, HB780_06805, HB780_07930, HB780_13280, HB780_20645, HB780_21305, HB780_23640, HB780_24310, HB780_25685, HB780_31320, HB780_32505.
Step 7: (3R)-3-Hydroxyhexanoyl-[acyl-carrier protein] <=> trans-Hex-2-enoyl-[acp]. (3R)-3-Hydroxyhexanoyl-[acyl-carrier protein] <=> trans-Hex-2-enoyl-[acp] + H2O (R04954, EC 4.2.1.59). Catalysed by 3-hydroxyacyl-[acyl-carrier protein] dehydratase / trans-2-decenoyl-[acyl-carrier protein] isomerase: fabA; 3-hydroxyacyl-[acyl-carrier-protein] dehydratase: fabZ, HB780_17210.
Step 8: trans-Hex-2-enoyl-[acp] <=> Hexanoyl-[acp]. Hexanoyl-[acp] + NAD+ <=> trans-Hex-2-enoyl-[acp] + NADH + H+ (R04955, EC 1.3.1.9). Catalysed by enoyl-[acyl-carrier protein] reductase I: fabI. Alternatively: Hexanoyl-[acp] + NADP+ <=> trans-Hex-2-enoyl-[acp] + NADPH + H+ (R04956, EC 1.3.1.10). Catalysed by enoyl-[acyl-carrier protein] reductase I: fabI.
Step 9: Hexanoyl-[acp] + Malonyl-[acyl-carrier protein] => 3-Oxooctanoyl-[acp]. Hexanoyl-[acp] + Malonyl-[acyl-carrier protein] <=> 3-Oxooctanoyl-[acp] + CO2 + Acyl-carrier protein (R04957, EC 2.3.1.179, 2.3.1.41). Catalysed by 3-oxoacyl-[acyl-carrier-protein] synthase I: fabB; 3-oxoacyl-[acyl-carrier-protein] synthase II: fabF, HB780_17200, HB780_17205.
Step 10: 3-Oxooctanoyl-[acp] <=> (3R)-3-Hydroxyoctanoyl-[acyl-carrier protein]. (3R)-3-Hydroxyoctanoyl-[acyl-carrier protein] + NADP+ <=> 3-Oxooctanoyl-[acp] + NADPH + H+ (R04536, EC 1.1.1.100). Catalysed by 3-oxoacyl-[acyl-carrier protein] reductase: HB780_03680, HB780_03685, HB780_05655, HB780_06805, HB780_07930, HB780_13280, HB780_20645, HB780_21305, HB780_23640, HB780_24310, HB780_25685, HB780_31320, HB780_32505.
Step 11: (3R)-3-Hydroxyoctanoyl-[acyl-carrier protein] <=> trans-Oct-2-enoyl-[acp]. (3R)-3-Hydroxyoctanoyl-[acyl-carrier protein] <=> trans-Oct-2-enoyl-[acp] + H2O (R04537, EC 4.2.1.59). Catalysed by 3-hydroxyacyl-[acyl-carrier protein] dehydratase / trans-2-decenoyl-[acyl-carrier protein] isomerase: fabA; 3-hydroxyacyl-[acyl-carrier-protein] dehydratase: fabZ, HB780_17210.
Step 12: trans-Oct-2-enoyl-[acp] <=> Octanoyl-[acp]. Octanoyl-[acp] + NAD+ <=> trans-Oct-2-enoyl-[acp] + NADH + H+ (R04958, EC 1.3.1.9). Catalysed by enoyl-[acyl-carrier protein] reductase I: fabI. Alternatively: Octanoyl-[acp] + NADP+ <=> trans-Oct-2-enoyl-[acp] + NADPH + H+ (R04959, EC 1.3.1.10). Catalysed by enoyl-[acyl-carrier protein] reductase I: fabI.
Step 13: Octanoyl-[acp] + Malonyl-[acyl-carrier protein] => 3-Oxodecanoyl-[acp]. Octanoyl-[acp] + Malonyl-[acyl-carrier protein] <=> 3-Oxodecanoyl-[acp] + CO2 + Acyl-carrier protein (R04960, EC 2.3.1.179, 2.3.1.41). Catalysed by 3-oxoacyl-[acyl-carrier-protein] synthase I: fabB; 3-oxoacyl-[acyl-carrier-protein] synthase II: fabF, HB780_17200, HB780_17205.
Step 14: 3-Oxodecanoyl-[acp] <=> (3R)-3-Hydroxydecanoyl-[acyl-carrier protein]. (3R)-3-Hydroxydecanoyl-[acyl-carrier protein] + NADP+ <=> 3-Oxodecanoyl-[acp] + NADPH (R04534, EC 1.1.1.100). Catalysed by 3-oxoacyl-[acyl-carrier protein] reductase: HB780_03680, HB780_03685, HB780_05655, HB780_06805, HB780_07930, HB780_13280, HB780_20645, HB780_21305, HB780_23640, HB780_24310, HB780_25685, HB780_31320, HB780_32505.
Step 15: (3R)-3-Hydroxydecanoyl-[acyl-carrier protein] <=> trans-Dec-2-enoyl-[acp]. (3R)-3-Hydroxydecanoyl-[acyl-carrier protein] <=> trans-Dec-2-enoyl-[acp] + H2O (R04535, EC 4.2.1.59). Catalysed by 3-hydroxyacyl-[acyl-carrier protein] dehydratase / trans-2-decenoyl-[acyl-carrier protein] isomerase: fabA; 3-hydroxyacyl-[acyl-carrier-protein] dehydratase: fabZ, HB780_17210.
Step 16: trans-Dec-2-enoyl-[acp] <=> Decanoyl-[acp]. Decanoyl-[acp] + NAD+ <=> trans-Dec-2-enoyl-[acp] + NADH + H+ (R04961, EC 1.3.1.9). Catalysed by enoyl-[acyl-carrier protein] reductase I: fabI. Alternatively: Decanoyl-[acp] + NADP+ <=> trans-Dec-2-enoyl-[acp] + NADPH + H+ (R04962, EC 1.3.1.10). Catalysed by enoyl-[acyl-carrier protein] reductase I: fabI.
Step 17: Decanoyl-[acp] + Malonyl-[acyl-carrier protein] => 3-Oxododecanoyl-[acp]. Decanoyl-[acp] + Malonyl-[acyl-carrier protein] <=> 3-Oxododecanoyl-[acp] + CO2 + Acyl-carrier protein (R04963, EC 2.3.1.179, 2.3.1.41). Catalysed by 3-oxoacyl-[acyl-carrier-protein] synthase I: fabB; 3-oxoacyl-[acyl-carrier-protein] synthase II: fabF, HB780_17200, HB780_17205.
Step 18: 3-Oxododecanoyl-[acp] <=> (3R)-3-Hydroxydodecanoyl-[acyl-carrier protein]. (3R)-3-Hydroxydodecanoyl-[acyl-carrier protein] + NADP+ <=> 3-Oxododecanoyl-[acp] + NADPH + H+ (R04964, EC 1.1.1.100). Catalysed by 3-oxoacyl-[acyl-carrier protein] reductase: HB780_03680, HB780_03685, HB780_05655, HB780_06805, HB780_07930, HB780_13280, HB780_20645, HB780_21305, HB780_23640, HB780_24310, HB780_25685, HB780_31320, HB780_32505.
Step 19: (3R)-3-Hydroxydodecanoyl-[acyl-carrier protein] <=> trans-Dodec-2-enoyl-[acp]. (3R)-3-Hydroxydodecanoyl-[acyl-carrier protein] <=> trans-Dodec-2-enoyl-[acp] + H2O (R04965, EC 4.2.1.59). Catalysed by 3-hydroxyacyl-[acyl-carrier protein] dehydratase / trans-2-decenoyl-[acyl-carrier protein] isomerase: fabA; 3-hydroxyacyl-[acyl-carrier-protein] dehydratase: fabZ, HB780_17210.
Step 20: trans-Dodec-2-enoyl-[acp] <=> Dodecanoyl-[acyl-carrier protein]. Dodecanoyl-[acyl-carrier protein] + NAD+ <=> trans-Dodec-2-enoyl-[acp] + NADH + H+ (R04724, EC 1.3.1.9). Catalysed by enoyl-[acyl-carrier protein] reductase I: fabI. Alternatively: Dodecanoyl-[acyl-carrier protein] + NADP+ <=> trans-Dodec-2-enoyl-[acp] + NADPH + H+ (R04725, EC 1.3.1.10). Catalysed by enoyl-[acyl-carrier protein] reductase I: fabI.
Step 21: Dodecanoyl-[acyl-carrier protein] + Malonyl-[acyl-carrier protein] => 3-Oxotetradecanoyl-[acp]. Dodecanoyl-[acyl-carrier protein] + Malonyl-[acyl-carrier protein] <=> 3-Oxotetradecanoyl-[acp] + CO2 + Acyl-carrier protein (R04726, EC 2.3.1.179, 2.3.1.41). Catalysed by 3-oxoacyl-[acyl-carrier-protein] synthase I: fabB; 3-oxoacyl-[acyl-carrier-protein] synthase II: fabF, HB780_17200, HB780_17205.
Step 22: 3-Oxotetradecanoyl-[acp] <=> (3R)-3-Hydroxytetradecanoyl-[acyl-carrier protein]. (3R)-3-Hydroxytetradecanoyl-[acyl-carrier protein] + NADP+ <=> 3-Oxotetradecanoyl-[acp] + NADPH + H+ (R04566, EC 1.1.1.100). Catalysed by 3-oxoacyl-[acyl-carrier protein] reductase: HB780_03680, HB780_03685, HB780_05655, HB780_06805, HB780_07930, HB780_13280, HB780_20645, HB780_21305, HB780_23640, HB780_24310, HB780_25685, HB780_31320, HB780_32505.
Step 23: (3R)-3-Hydroxytetradecanoyl-[acyl-carrier protein] <=> trans-Tetradec-2-enoyl-[acp]. (3R)-3-Hydroxytetradecanoyl-[acyl-carrier protein] <=> trans-Tetradec-2-enoyl-[acp] + H2O (R04568, EC 4.2.1.59). Catalysed by 3-hydroxyacyl-[acyl-carrier protein] dehydratase / trans-2-decenoyl-[acyl-carrier protein] isomerase: fabA; 3-hydroxyacyl-[acyl-carrier-protein] dehydratase: fabZ, HB780_17210.
Step 24: trans-Tetradec-2-enoyl-[acp] <=> Tetradecanoyl-[acp]. Tetradecanoyl-[acp] + NAD+ <=> trans-Tetradec-2-enoyl-[acp] + NADH + H+ (R04966, EC 1.3.1.9). Catalysed by enoyl-[acyl-carrier protein] reductase I: fabI. Alternatively: Tetradecanoyl-[acp] + NADP+ <=> trans-Tetradec-2-enoyl-[acp] + NADPH + H+ (R04967, EC 1.3.1.10). Catalysed by enoyl-[acyl-carrier protein] reductase I: fabI.
Step 25: Tetradecanoyl-[acp] + Malonyl-[acyl-carrier protein] => 3-Oxohexadecanoyl-[acp]. Tetradecanoyl-[acp] + Malonyl-[acyl-carrier protein] <=> 3-Oxohexadecanoyl-[acp] + CO2 + Acyl-carrier protein (R04968, EC 2.3.1.179, 2.3.1.41). Catalysed by 3-oxoacyl-[acyl-carrier-protein] synthase I: fabB; 3-oxoacyl-[acyl-carrier-protein] synthase II: fabF, HB780_17200, HB780_17205.
Step 26: 3-Oxohexadecanoyl-[acp] <=> (3R)-3-Hydroxypalmitoyl-[acyl-carrier protein]. (3R)-3-Hydroxypalmitoyl-[acyl-carrier protein] + NADP+ <=> 3-Oxohexadecanoyl-[acp] + NADPH + H+ (R04543, EC 1.1.1.100). Catalysed by 3-oxoacyl-[acyl-carrier protein] reductase: HB780_03680, HB780_03685, HB780_05655, HB780_06805, HB780_07930, HB780_13280, HB780_20645, HB780_21305, HB780_23640, HB780_24310, HB780_25685, HB780_31320, HB780_32505.
Step 27: (3R)-3-Hydroxypalmitoyl-[acyl-carrier protein] <=> trans-Hexadec-2-enoyl-[acp]. (3R)-3-Hydroxypalmitoyl-[acyl-carrier protein] <=> trans-Hexadec-2-enoyl-[acp] + H2O (R04544, EC 4.2.1.59). Catalysed by 3-hydroxyacyl-[acyl-carrier protein] dehydratase / trans-2-decenoyl-[acyl-carrier protein] isomerase: fabA; 3-hydroxyacyl-[acyl-carrier-protein] dehydratase: fabZ, HB780_17210.
Step 28: trans-Hexadec-2-enoyl-[acp] <=> Hexadecanoyl-[acp]. Hexadecanoyl-[acp] + NAD+ <=> trans-Hexadec-2-enoyl-[acp] + NADH + H+ (R04969, EC 1.3.1.9). Catalysed by enoyl-[acyl-carrier protein] reductase I: fabI. Alternatively: Hexadecanoyl-[acp] + NADP+ <=> trans-Hexadec-2-enoyl-[acp] + NADPH + H+ (R04970, EC 1.3.1.10). Catalysed by enoyl-[acyl-carrier protein] reductase I: fabI.

[Fatty acid biosynthesis, initiation (module M00082, complete in this genome)]
Step 1: Acetyl-CoA <=> Malonyl-CoA. ATP + Acetyl-CoA + HCO3- <=> ADP + Orthophosphate + Malonyl-CoA (R00742, EC 6.4.1.2). Catalysed by acetyl-CoA carboxylase, biotin carboxylase subunit: accC (HB780_03565), HB780_03645, accC (HB780_13965); acetyl-CoA carboxylase carboxyl transferase subunit alpha: HB780_23450; acetyl-CoA carboxylase carboxyl transferase subunit beta: HB780_25940; acetyl-CoA carboxylase biotin carboxyl carrier protein: HB780_03560, HB780_03640, HB780_13970; acetyl-CoA/propionyl-CoA/long-chain acyl-CoA carboxylase, biotin carboxylase, biotin carboxyl carrier protein: HB780_01575.
Step 2: Malonyl-CoA => Malonyl-[acyl-carrier protein]. Malonyl-CoA + Acyl-carrier protein <=> CoA + Malonyl-[acyl-carrier protein] (R01626, EC 2.3.1.39). Catalysed by [acyl-carrier-protein] S-malonyltransferase: fabD (HB780_31875).
Step 3: From the substrate of step 1: Acetyl-CoA => Acetyl-[acyl-carrier protein]. Reaction R01624. No gene is listed for this step.
Step 4: Acetyl-[acyl-carrier protein] + Malonyl-[acyl-carrier protein] => Acetoacetyl-[acp]. Reaction R04355 (fabB, fabF, HB780_17200, HB780_17205), as in step 1 of module M00083.
* Alternative to steps 3-4: Acetyl-CoA + Malonyl-[acyl-carrier protein] => Acetoacetyl-[acp]. Acetyl-CoA + Malonyl-[acyl-carrier protein] <=> Acetoacetyl-[acp] + CoA + CO2 (R10707, EC 2.3.1.180). Catalysed by 3-oxoacyl-[acyl-carrier-protein] synthase III: HB780_32285.

[Further reactions]
* Hexadecanoic acid => Palmitoyl-CoA. ATP + Hexadecanoic acid + CoA <=> AMP + Palmitoyl-CoA + Diphosphate (R01280, EC 6.2.1.3). Catalysed by long-chain-fatty-acid---CoA ligase: HB780_28495.
* Acyl-[acyl-carrier protein] + Malonyl-[acyl-carrier protein] => 3-Oxoacyl-[acyl-carrier protein]. Acyl-[acyl-carrier protein] + Malonyl-[acyl-carrier protein] <=> 3-Oxoacyl-[acyl-carrier protein] + CO2 + Acyl-carrier protein (R02768, EC 2.3.1.179, 2.3.1.41). Catalysed by 3-oxoacyl-[acyl-carrier-protein] synthase I: fabB; 3-oxoacyl-[acyl-carrier-protein] synthase II: fabF, HB780_17200, HB780_17205.
* 3-Oxoacyl-[acyl-carrier protein] <=> (3R)-3-Hydroxyacyl-[acyl-carrier protein]. (3R)-3-Hydroxyacyl-[acyl-carrier protein] + NADP+ <=> 3-Oxoacyl-[acyl-carrier protein] + NADPH + H+ (R02767, EC 1.1.1.100). Catalysed by 3-oxoacyl-[acyl-carrier protein] reductase: HB780_03680, HB780_03685, HB780_05655, HB780_06805, HB780_07930, HB780_13280, HB780_20645, HB780_21305, HB780_23640, HB780_24310, HB780_25685, HB780_31320, HB780_32505.
* (3R)-3-Hydroxyacyl-[acyl-carrier protein] <=> trans-2,3-Dehydroacyl-[acyl-carrier protein]. (3R)-3-Hydroxyacyl-[acyl-carrier protein] <=> trans-2,3-Dehydroacyl-[acyl-carrier protein] + H2O (R10208, EC 4.2.1.59). Catalysed by 3-hydroxyacyl-[acyl-carrier protein] dehydratase / trans-2-decenoyl-[acyl-carrier protein] isomerase: fabA; 3-hydroxyacyl-[acyl-carrier-protein] dehydratase: fabZ, HB780_17210.
* trans-2,3-Dehydroacyl-[acyl-carrier protein] <=> Acyl-[acyl-carrier protein]. Acyl-[acyl-carrier protein] + NAD+ <=> trans-2,3-Dehydroacyl-[acyl-carrier protein] + NADH + H+ (R01403, EC 1.3.1.9). Catalysed by enoyl-[acyl-carrier protein] reductase I: fabI.
* trans-2,3-Dehydroacyl-[acyl-carrier protein] <=> Acyl-[acyl-carrier protein]. Acyl-[acyl-carrier protein] + NADP+ <=> trans-2,3-Dehydroacyl-[acyl-carrier protein] + NADPH + H+ (R01404, EC 1.3.1.10). Catalysed by enoyl-[acyl-carrier protein] reductase I: fabI.
* Hexadecanoyl-[acp] + Malonyl-[acyl-carrier protein] => 3-Oxostearoyl-[acp]. Hexadecanoyl-[acp] + Malonyl-[acyl-carrier protein] <=> 3-Oxostearoyl-[acp] + Acyl-carrier protein + CO2 (R07762, EC 2.3.1.179, 2.3.1.41). Catalysed by 3-oxoacyl-[acyl-carrier-protein] synthase I: fabB; 3-oxoacyl-[acyl-carrier-protein] synthase II: fabF, HB780_17200, HB780_17205.
* 3-Oxostearoyl-[acp] <=> (3R)-3-Hydroxyoctadecanoyl-[acyl-carrier protein]. 3-Oxostearoyl-[acp] + NADPH + H+ <=> (3R)-3-Hydroxyoctadecanoyl-[acyl-carrier protein] + NADP+ (R07763, EC 1.1.1.100). Catalysed by 3-oxoacyl-[acyl-carrier protein] reductase: HB780_03680, HB780_03685, HB780_05655, HB780_06805, HB780_07930, HB780_13280, HB780_20645, HB780_21305, HB780_23640, HB780_24310, HB780_25685, HB780_31320, HB780_32505.
* (3R)-3-Hydroxyoctadecanoyl-[acyl-carrier protein] <=> (2E)-Octadecenoyl-[acp]. (3R)-3-Hydroxyoctadecanoyl-[acyl-carrier protein] <=> (2E)-Octadecenoyl-[acp] + H2O (R07764, EC 2.3.1.-, 4.2.1.-). Catalysed by 3-hydroxyacyl-[acyl-carrier-protein] dehydratase: fabZ, HB780_17210.
* (2E)-Octadecenoyl-[acp] <=> Octadecanoyl-[acyl-carrier protein]. (2E)-Octadecenoyl-[acp] + NADH + H+ <=> Octadecanoyl-[acyl-carrier protein] + NAD+ (R07765, EC 1.3.1.9). Catalysed by enoyl-[acyl-carrier protein] reductase I: fabI.
* trans-Dec-2-enoyl-[acp] <=> cis-Dec-3-enoyl-[acp] (R07639, EC 5.3.3.14). Catalysed by 3-hydroxyacyl-[acyl-carrier protein] dehydratase / trans-2-decenoyl-[acyl-carrier protein] isomerase: fabA.
* Long-chain fatty acid => Long-chain acyl-CoA. ATP + Long-chain fatty acid + CoA <=> AMP + Diphosphate + Long-chain acyl-CoA (R00390, EC 6.2.1.3). Catalysed by long-chain-fatty-acid---CoA ligase: HB780_28495.

[Other genes on the map]
* HB780_31885: acyl carrier protein [K02078]

[Modules complete in this genome]
* beta-Oxidation, acyl-CoA synthesis (M00086)
* Fatty acid biosynthesis, initiation (M00082)
* Fatty acid biosynthesis, elongation (M00083)
